EMBL GEMs Oceanibaculum indicum P24: Nucleotides and nucleic acids
Organism: Oceanibaculum indicum P24
4 reactions and 4 genes.
The model file names no subsystems; reactions are grouped by the subsystem or pathway that their identifiers have in BiGG, VMH, KEGG or MetaCyc, so a group may be only a fragment of its pathway.

1. Deoxycytidine kinase, EC 2.7.1.145, 2.7.1.213, 2.7.1.74
   ATP + Deoxycytidine → ADP + DCMP + H+  (cytosol)

2. Phosphoribosylformylglycinamidine synthase, EC 6.3.5.3
   ATP + N2-Formyl-N1-(5-phospho-D-ribosyl)glycinamide + L-Glutamine + H2O → ADP + 2-(Formamido)-N1-(5-phospho-D-ribosyl)acetamidine + L-Glutamate + 2 H+ + Phosphate  (cytosol)
   Genes: WP_008944518.1 and WP_008944519.1 and WP_008945041.1

3. Phosphoribosylaminoimidazole synthetase, EC 6.3.3.1
   ATP + 2-(Formamido)-N1-(5-phospho-D-ribosyl)acetamidine → ADP + 5-amino-1-(5-phospho-D-ribosyl)imidazole + H+ + Phosphate  (cytosol)
   Genes: WP_008945319.1

4. Uricase, EC 1.7.3.3
   2 H2O + O2 + Urate → Allantoin + CO2 + Hydrogen peroxide  (cytosol)